# 484115 targets

Organism: Arabidopsis lyrata
Source: PlantRegMap
Method: promoter motif matches that lie in conserved elements or pass the FunTFBS conservation filter

Targets with a functional binding site (FunTFBS) (502):
311450, 311764, 311844, 312099, 312649, 312926, 313015, 313917, 314716, 314742, 315039, 315131, 315565, 316221, 316241, 318525, 319771, 320208, 321718, 322199, 322202, 322371, 323092, 323421, 323835,
324777, 324871, 325786, 326063, 327035, 327857, 328475, 328786, 329722, 330049, 330891, 331043, 331346, 332502, 332796, 334132, 336031, 336782, 337911, 338071, 338960, 338989, 339091, 340683, 342053,
342914, 343376, 344979, 345344, 349470, 349486, 350051, 350906, 353119, 353240, 354651, 355985, 357817, 358332, 358942, 470058, 470092, 470140, 470321, 470475, 470787, 470791, 471077, 471078, 471177,
471184, 471213, 471348, 471429, 471438, 471476, 471495, 471515, 471699, 471751, 471773, 472088, 472226, 472324, 472387, 472420, 472599, 472923, 472946, 473050, 473232, 473318, 473363, 473414, 473497,
473646, 473938, 474028, 474041, 474045, 474074, 474084, 474384, 474473, 474570, 474587, 475053, 475057, 475309, 475340, 475624, 475746, 475769, 475808, 475881, 475906, 475967, 475990, 476009, 476108,
476123, 476385, 476404, 476423, 476435, 476452, 476649, 476793, 477277, 477561, 477623, 477641, 477694, 477707, 477742, 478188, 478212, 478332, 478459, 478649, 478803, 478949, 478958, 479089, 479428,
479752, 479753, 480218, 480417, 480508, 480540, 480628, 480796, 480957, 480961, 481003, 481045, 481174, 481524, 481676, 481704, 481737, 481830, 481867, 481907, 482480, 482604, 482620, 482645, 482672,
482815, 482881, 482983, 483066, 483087, 483235, 483251, 483297, 483351, 483497, 483524, 483577, 483603, 483830, 483883, 483921, 484023, 484160, 484189, 484332, 484357, 484589, 484657, 484717, 484733,
485055, 485133, 485244, 485614, 485833, 485891, 485965, 486019, 486205, 486206, 486259, 486344, 486540, 486680, 486978, 487022, 487033, 487077, 487148, 487193, 487210, 487229, 487509, 487510, 487648,
487746, 487805, 487806, 487859, 487982, 488026, 488279, 488299, 488320, 488346, 488355, 488454, 488704, 488739, 488743, 488757, 488863, 489018, 489060, 489072, 489138, 489203, 489211, 489372, 489650,
489947, 490525, 490546, 490555, 490719, 490794, 490820, 490856, 490899, 491005, 491055, 491097, 491154, 491213, 491371, 491464, 491498, 491691, 491711, 492066, 492139, 492150, 492192, 492197, 492491,
492523, 492558, 492590, 492627, 492638, 492770, 492798, 492879, 492925, 492998, 493030, 493032, 493108, 493112, 493120, 493150, 493215, 493295, 493376, 493420, 493564, 493674, 493964, 494218, 494293,
494309, 494333, 494374, 494424, 495015, 495109, 495258, 495266, 495276, 495295, 495313, 495459, 495469, 495516, 495518, 495564, 495663, 495673, 495764, 495816, 496218, 496324, 496518, 496603, 496680,
496780, 496816, 497011, 497012, 497317, 887401, 888260, 888351, 888463, 888523, 889287, 890214, 890447, 890951, 892858, 893297, 893569, 894857, 897234, 897877, 899665, 901436, 903252, 903545, 905365,
906859, 908534, 908653, 908702, 908800, 908865, 908919, 909243, 910140, 910343, 910344, 910527, 910961, 911048, 912489, 912607, 912766, 912918, 912936, 915101, 915105, 915106, 915422, 915740, 917240,
917676, 918732, 919020, 919141, 919239, 919763, 919860, 919961, 920122, 920798, 921743, 921812, 922054, 922126, 922442, 923879, 924563, 924667, 925075, 926397, 926560, 926675, 926875, 926904, 926999,
927059, 927399, 927402, 927555, 927998, 928411, 928451, 928460, 928959, 928998, 929009, 929351, 929571, 929611, 929736, 930155, 931037, 931113, 931582, 931636, 932171, 932530, 932970, 933215, 934020,
934233, 934422, 935176, 935251, 935472, 935500, 935773, 935945, 936142, 936446, 936538, 936937, 937663, 938002, 938052, 938200, 938315, 938467, 938834, 939780, 939836, 939856, 939857, 940007, 940442,
940449, 940488, 940567, 940775, 940781, 940791, 940796, 940863, 940935, 941712, 941902, 941943, 942208, 942741, 943075, 943189, 943267, 943368, 943378, 943380, 943915, 943992, 944134, 944156, 944404,
944498, 944602, 944626, 944766, 945247, 945736, 945926, 946319, 946720, 946940, 946999, 947423, 947662, 947863, 949048, 949333, 949389, 949632, 949927, 950221, 950376, 950472, 950519, 950660, 950832,
950977, 952437

Targets with a motif in a conserved element (2312):
479436, 936523, 945681, 479252, 473911, 894442, 478735, 938543, 491942, 486835, 916961, 487099, 491590, 947654, 480991, 325952, 477752, 492969, 491589, 910083, 483386, 948169, 889656, 945018, 941156,
951588, 952600, 476933, 485204, 942456, 488371, 348734, 484022, 319343, 951503, 495515, 492126, 492137, 493934, 929397, 473951, 935618, 943792, 928570, 490627, 943775, 477783, 933391, 477310, 488029,
928536, 497160, 889422, 473349, 938724, 477222, 473059, 476140, 484672, 493629, 476557, 336533, 313480, 345096, 478776, 480985, 321477, 940626, 329848, 479706, 930118, 491374, 472424, 489646, 489859,
321151, 471114, 928207, 901965, 493003, 496192, 930309, 921153, 473289, 475103, 891186, 481887, 488087, 947790, 484403, 928241, 489063, 478654, 470110, 489087, 927786, 923516, 476609, 497253, 948270,
920616, 486980, 925440, 485645, 943881, 493225, 334100, 482991, 481882, 496541, 483835, 495320, 355742, 478379, 484610, 348440, 485153, 943455, 492696, 941068, 946560, 497036, 478066, 485346, 934280,
477590, 950647, 474964, 945524, 899574, 486247, 329078, 921319, 896262, 901222, 487234, 476954, 487435, 902501, 935483, 479043, 474950, 333866, 483746, 488438, 939587, 471744, 935453, 926035, 495787,
490916, 898883, 489159, 472194, 914671, 478263, 490734, 471048, 477721, 913292, 474597, 493599, 926763, 493134, 494664, 936240, 489841, 471661, 941384, 329762, 494402, 941195, 948159, 480399, 496077,
491816, 939414, 929635, 472917, 484108, 483801, 346243, 919156, 926235, 488793, 920067, 919333, 318010, 952566, 333105, 489953, 939260, 935009, 478033, 951390, 478506, 496923, 473914, 483701, 338893,
482956, 488239, 313884, 943961, 484037, 933369, 946204, 473164, 922229, 476101, 492649, 470379, 945101, 479648, 476541, 313386, 472193, 343993, 946484, 924037, 912598, 925250, 472186, 472144, 941233,
492418, 483624, 476925, 887610, 495776, 938187, 935665, 335919, 930344, 491815, 493122, 481938, 325615, 919587, 906699, 944201, 930770, 476623, 934834, 932026, 935473, 476197, 488807, 487352, 487367,
923953, 327886, 478777, 907879, 484728, 491840, 481009, 933646, 478588, 914471, 477722, 481412, 491249, 921758, 949426, 941391, 941079, 477645, 949767, 475533, 313512, 491050, 934309, 495330, 490389,
358511, 493405, 478362, 496946, 944597, 319376, 492738, 890071, 352843, 495327, 493280, 946510, 470711, 949509, 471484, 470161, 472732, 479958, 493825, 483290, 474270, 910917, 482732, 482507, 941862,
491291, 321364, 497208, 940520, 479953, 897712, 333231, 490456, 933368, 475977, 470378, 473969, 944110, 319286, 485641, 949934, 318183, 325871, 491546, 485969, 487175, 923563, 495677, 901732, 491053,
477417, 949110, 480225, 906360, 484398, 493647, 951043, 495342, 483974, 482420, 920215, 495076, 330519, 487608, 471733, 492869, 942089, 944951, 492440, 485463, 486573, 351018, 488079, 483465, 935295,
481382, 945493, 471392, 482568, 478401, 474175, 317356, 320852, 918906, 474292, 481105, 932378, 475759, 320599, 324943, 483346, 493177, 328155, 940758, 925310, 495420, 900541, 943421, 931590, 486188,
329467, 474494, 471457, 946507, 928572, 927762, 487627, 935031, 345960, 920940, 489943, 932956, 489590, 482131, 312293, 487913, 920732, 943434, 473703, 935637, 943533, 921163, 475695, 478621, 482264,
950561, 472032, 481999, 324222, 470051, 477695, 908140, 488691, 492389, 943726, 476698, 317076, 496097, 930130, 479377, 487056, 495646, 322753, 482663, 488535, 496681, 927993, 316620, 890493, 939860,
485553, 491899, 950946, 939042, 494244, 478716, 481804, 486743, 473597, 482717, 932344, 474781, 939327, 914177, 473207, 901838, 484318, 486299, 944003, 475116, 322901, 946981, 481343, 483344, 495022,
941040, 488652, 471407, 480666, 915315, 942018, 923495, 337131, 479641, 485777, 476532, 487152, 944750, 336977, 480858, 484066, 492615, 473228, 476358, 476904, 482644, 486805, 312521, 919681, 491113,
951519, 934316, 483326, 929308, 487264, 937824, 327819, 472972, 477863, 950099, 478481, 471431, 927161, 335585, 951443, 472983, 484362, 331474, 496813, 940278, 914608, 328325, 482870, 488476, 495977,
897943, 492575, 896439, 493662, 488484, 478478, 487167, 941582, 488088, 944616, 950227, 479691, 314552, 933265, 474906, 495230, 940702, 494802, 493698, 946545, 932388, 492894, 478015, 937784, 478883,
481213, 494469, 478027, 473401, 490754, 313994, 492045, 478202, 477086, 345299, 470098, 920109, 484041, 333544, 493247, 493506, 937924, 497332, 897011, 921327, 941396, 493373, 325545, 935374, 922278,
327725, 496930, 482160, 928093, 470180, 496939, 486071, 942284, 949873, 923232, 485313, 486545, 482406, 935562, 929511, 933335, 938177, 342636, 892891, 350509, 890694, 492856, 318835, 947488, 488877,
906419, 926666, 476134, 950837, 945309, 472163, 935522, 482667, 495365, 496290, 926906, 907852, 950094, 929378, 913525, 348499, 316898, 928150, 325325, 893981, 492273, 483451, 494724, 472116, 949750,
938506, 471498, 328949, 900563, 353036, 482731, 474095, 358729, 930902, 895134, 934805, 484553, 487432, 477332, 927295, 946759, 949656, 495519, 322062, 474984, 479245, 897856, 479515, 943059, 475707,
480295, 476993, 356279, 489475, 485232, 944707, 323672, 350885, 345092, 477371, 485618, 481571, 482920, 932872, 934948, 890926, 936241, 940347, 939415, 492976, 482049, 484830, 936155, 494313, 323737,
928156, 947883, 481115, 477109, 491351, 477968, 333551, 903337, 490404, 491451, 933547, 475252, 920609, 489297, 951209, 924045, 332761, 478705, 473392, 472884, 945147, 485940, 475716, 918662, 479323,
485216, 945678, 342635, 491980, 489756, 495630, 485877, 483500, 940170, 471828, 494201, 487468, 483605, 491774, 473612, 918775, 470732, 933693, 905822, 495910, 929227, 945695, 354228, 906479, 496114,
902687, 485440, 490172, 471526, 925161, 888409, 476416, 490499, 929994, 495141, 486956, 471237, 480247, 919661, 343571, 495950, 470748, 471024, 488958, 482036, 488825, 938783, 489788, 482564, 901661,
926607, 944199, 481220, 485488, 936275, 472169, 493981, 943964, 484101, 484365, 475218, 489001, 483966, 484214, 946143, 479178, 487136, 490140, 927285, 332525, 314503, 914801, 475543, 495551, 472188,
344504, 927898, 484032, 482818, 892126, 947705, 472649, 937483, 900425, 481427, 479930, 482514, 946606, 934442, 478788, 477691, 496685, 480378, 489922, 472771, 339747, 321074, 496920, 345920, 944155,
493573, 904278, 490995, 486525, 487963, 489303, 485501, 472112, 316317, 476442, 486136, 484240, 490550, 474234, 472300, 925774, 486242, 354358, 480240, 485172, 941089, 359290, 482239, 477757, 889756,
478125, 483748, 471470, 483441, 352825, 497246, 945218, 496214, 487754, 482020, 486151, 325054, 482813, 901326, 928964, 924529, 490386, 949312, 482407, 480541, 492760, 312759, 888198, 316857, 490704,
476701, 475199, 479152, 943798, 483418, 944078, 946038, 946158, 488740, 487553, 917116, 472337, 474000, 494238, 475358, 476536, 477094, 923455, 478622, 479998, 952633, 482718, 495656, 925780, 337960,
356451, 351269, 480233, 497283, 473278, 483093, 320107, 928157, 493124, 494887, 470252, 922904, 944622, 947030, 336171, 887931, 494911, 900664, 324130, 935169, 356893, 476401, 484689, 480107, 316997,
351066, 938917, 951069, 924834, 315054, 473563, 488294, 496399, 951363, 471074, 949379, 489409, 481697, 903004, 481021, 936652, 904738, 491698, 329010, 949079, 927508, 915889, 352566, 496832, 358775,
491618, 489076, 473608, 492703, 487613, 348420, 485242, 483175, 488994, 908375, 486213, 931830, 933639, 470930, 479647, 343472, 895886, 492147, 482309, 470907, 929977, 928695, 943671, 944577, 471072,
485229, 941640, 482570, 933614, 476093, 320561, 482767, 479295, 492382, 479345, 483205, 480923, 487182, 487196, 472413, 479603, 493614, 935058, 323073, 486209, 901619, 482665, 473395, 930119, 312456,
891152, 487491, 906113, 898127, 496263, 944667, 333714, 920074, 491936, 478085, 927119, 944131, 497265, 496333, 936569, 899893, 332092, 495993, 943471, 914546, 916806, 940838, 340192, 496895, 942017,
492125, 359335, 488473, 312568, 481452, 317082, 900057, 908693, 929581, 483646, 919906, 938176, 950597, 480851, 488102, 923031, 490489, 929765, 477185, 475917, 477513, 491149, 355983, 488499, 950385,
358221, 937363, 492536, 491611, 910369, 486197, 471551, 910941, 481491, 481613, 332687, 490999, 478163, 484052, 488835, 949630, 482865, 943210, 951392, 931357, 484401, 477915, 491198, 475439, 927082,
902806, 497009, 932635, 341028, 482133, 932286, 888419, 901452, 925532, 484368, 483050, 492921, 487306, 943888, 942143, 946002, 482716, 939019, 477517, 479492, 493780, 952599, 933067, 932628, 486455,
905056, 481047, 481192, 470452, 476588, 938261, 487437, 925945, 941515, 921680, 479362, 926538, 941877, 475810, 933392, 951606, 928898, 911499, 496250, 480699, 481765, 324667, 911676, 943625, 938312,
938259, 941827, 480733, 474038, 490685, 938260, 475141, 496441, 920897, 929221, 477055, 492596, 920750, 494763, 925291, 344787, 312033, 497243, 487696, 475666, 321962, 497319, 472022, 926219, 476155,
478942, 930992, 488085, 474789, 488028, 322471, 483134, 925831, 941591, 470281, 487232, 488929, 925171, 476613, 910654, 325494, 493706, 921584, 946256, 356106, 331394, 486656, 926293, 489817, 921780,
482733, 919815, 489082, 927303, 928995, 473294, 479342, 496889, 486298, 941736, 900542, 916985, 328381, 908458, 329949, 919783, 941283, 482284, 328547, 486646, 478218, 912012, 932655, 482469, 492432,
490626, 490923, 341204, 487209, 332703, 493006, 493775, 311675, 321137, 944771, 487368, 496476, 934520, 487843, 486380, 887613, 495650, 470746, 493617, 475312, 888763, 495985, 926279, 934964, 490443,
903917, 897280, 927709, 940745, 919287, 472196, 475959, 890115, 937235, 472900, 930410, 489643, 945110, 941643, 493031, 926473, 474397, 485240, 492609, 479903, 479917, 888078, 946000, 928215, 939710,
322057, 335587, 474553, 483261, 483602, 344325, 475966, 950468, 951569, 485747, 888834, 901120, 482523, 487155, 328081, 484521, 951055, 947410, 946470, 947220, 926563, 476280, 479579, 934667, 494707,
317994, 935944, 496307, 322491, 894396, 924018, 489123, 479954, 473379, 923869, 496027, 496949, 496474, 931405, 316284, 932046, 893998, 936117, 471658, 323063, 490003, 473746, 486239, 483504, 948387,
357068, 344798, 481792, 334927, 317476, 942358, 471888, 483788, 493211, 489024, 474364, 496783, 490253, 935081, 472493, 938526, 898048, 946473, 480313, 494979, 492500, 925484, 946058, 946135, 489838,
497076, 945453, 473685, 484014, 476884, 496873, 894629, 487474, 485521, 473182, 898573, 477837, 470192, 944578, 940930, 471804, 928694, 472261, 935641, 490605, 951000, 938542, 327250, 479554, 332324,
473693, 900871, 482950, 935559, 494274, 934409, 476922, 912742, 491846, 494507, 476606, 476691, 919008, 932683, 926577, 481592, 488920, 947501, 471456, 950201, 483953, 934247, 340907, 492328, 489019,
941861, 482857, 344503, 473436, 339394, 895403, 493435, 477717, 483675, 484478, 921768, 311762, 476427, 490661, 495039, 476044, 949855, 913547, 934855, 483433, 484854, 495145, 922886, 488753, 482764,
913585, 313612, 320968, 482768, 479155, 491790, 477051, 491306, 948739, 493181, 496440, 897654, 915958, 903463, 488277, 948260, 486913, 486409, 338146, 496742, 919007, 487822, 483703, 924144, 476542,
947941, 919563, 946315, 901845, 919813, 927007, 479265, 470959, 478868, 942753, 947029, 494278, 483262, 929169, 473040, 929555, 494378, 892670, 928727, 473255, 316541, 477995, 930737, 314229, 474417,
490232, 472993, 904968, 935133, 471608, 936468, 487492, 480015, 489466, 477272, 482819, 488996, 888113, 897667, 478021, 934293, 889727, 471648, 483969, 492333, 937906, 317250, 917292, 482807, 898924,
488129, 474450, 927520, 940670, 901916, 485350, 490240, 478062, 472504, 908102, 493404, 907544, 931290, 497000, 315394, 918479, 919693, 491708, 496754, 315784, 485480, 476243, 473508, 497108, 935712,
944334, 928307, 483376, 494440, 345623, 342085, 932374, 482457, 481955, 493831, 484775, 312077, 919445, 483168, 888927, 936082, 325029, 482574, 474388, 946418, 941423, 470458, 333046, 904722, 312580,
940608, 923620, 939208, 483669, 472205, 942140, 940649, 490770, 943626, 471987, 473042, 471246, 479040, 927517, 494472, 914415, 349820, 481013, 940600, 339925, 920617, 900606, 897059, 912575, 470539,
487008, 496326, 946274, 888192, 472678, 893435, 470071, 484185, 889417, 470470, 483498, 900998, 929919, 485945, 941293, 926277, 925475, 471085, 483473, 355442, 941887, 490578, 924987, 489930, 951353,
906390, 919629, 345995, 490295, 481690, 924896, 934677, 894990, 471266, 479508, 482283, 944876, 887492, 949533, 924606, 489162, 889865, 331546, 922933, 487451, 918798, 941021, 951535, 943823, 349233,
490973, 489959, 477445, 909718, 477440, 487989, 943115, 481917, 482492, 483154, 489491, 490606, 945228, 474225, 937882, 483770, 351658, 494214, 484762, 925809, 494774, 950331, 314800, 479491, 931018,
921469, 325400, 492397, 490360, 937778, 494932, 487101, 470353, 930466, 473468, 919431, 493235, 951815, 496696, 923651, 907188, 471612, 324725, 485944, 353047, 487211, 491858, 942548, 933917, 312653,
926139, 941427, 891086, 890460, 474896, 894779, 945445, 933714, 488195, 491205, 491789, 317350, 488391, 328224, 946663, 483486, 471675, 471848, 475632, 482241, 477912, 477966, 888467, 481786, 487235,
321055, 479621, 942919, 492272, 323639, 942771, 340799, 944508, 483345, 932254, 337391, 945215, 475099, 479225, 480129, 349536, 492953, 494253, 485918, 925538, 496976, 897239, 332593, 930488, 946435,
901082, 903655, 349295, 476579, 939340, 495073, 331786, 339683, 893654, 484294, 495261, 951256, 942254, 944716, 939525, 486363, 473885, 490890, 315035, 477750, 482009, 331395, 492650, 485391, 924226,
480795, 473425, 940126, 486190, 952183, 931981, 918777, 491965, 478219, 484738, 325141, 482873, 944600, 474232, 483373, 944813, 932873, 473890, 483794, 943542, 929419, 478762, 319024, 945085, 487890,
327775, 489973, 924910, 475149, 485401, 481319, 488785, 478008, 487629, 316462, 335156, 471698, 472637, 490527, 479572, 492871, 931466, 325150, 474506, 329707, 341089, 489005, 926472, 920418, 928123,
496120, 482737, 941090, 476700, 945696, 478170, 479224, 950504, 486432, 940511, 894620, 944335, 490751, 889572, 493708, 895651, 478149, 494701, 919413, 488058, 940065, 476799, 485843, 336004, 477907,
940818, 491776, 484963, 475009, 936834, 471398, 325637, 490409, 918929, 481667, 474484, 474488, 489822, 487926, 336411, 486503, 485711, 900543, 929616, 952368, 934416, 488189, 928539, 471894, 491408,
488074, 478900, 497182, 916553, 486512, 923790, 941552, 483690, 484900, 477703, 470221, 950854, 490292, 491487, 326886, 940289, 497035, 952538, 493553, 478831, 482833, 923833, 316144, 916649, 495815,
923383, 477560, 482593, 930784, 479423, 930945, 931432, 478922, 476225, 928783, 327611, 491580, 891001, 910452, 479290, 474560, 495501, 488133, 942027, 950506, 478962, 338769, 480427, 945115, 489121,
946360, 943163, 495797, 352314, 491950, 481065, 930806, 486402, 495608, 485386, 482322, 950495, 930112, 474093, 480439, 312981, 920164, 474174, 910258, 477944, 492216, 478522, 931990, 324617, 899140,
480823, 325972, 493975, 472790, 481576, 929433, 481375, 472554, 474559, 935043, 952162, 931443, 321672, 477157, 315447, 471887, 938801, 891272, 472806, 496947, 471628, 487270, 932055, 920509, 483163,
489716, 358545, 473931, 312181, 488108, 330455, 922939, 482115, 492911, 470549, 493113, 484584, 481911, 495296, 914187, 477362, 919409, 483189, 948884, 481432, 486257, 931560, 322483, 917551, 477754,
934119, 483149, 494273, 473817, 924128, 482477, 941170, 951082, 928272, 493837, 353057, 483560, 483677, 487244, 470587, 485255, 491633, 489196, 921760, 486196, 482247, 491000, 493757, 926625, 486626,
475338, 491547, 947434, 942023, 486615, 486262, 915292, 942690, 472247, 470491, 350922, 481880, 491501, 476351, 321394, 311290, 937358, 936587, 473144, 483030, 496810, 489653, 494508, 492602, 481988,
482227, 474453, 930774, 947892, 917228, 921535, 491179, 939595, 471668, 330667, 486567, 908384, 951404, 478119, 938123, 929066, 922444, 484581, 484547, 483651, 950662, 927099, 492801, 920825, 471862,
496170, 938802, 919235, 328336, 485594, 887699, 477724, 487882, 915119, 488060, 496423, 940290, 925488, 938234, 346338, 951385, 950843, 901971, 484506, 487976, 472955, 939617, 471686, 351234, 474787,
476056, 488330, 491890, 474091, 947820, 333073, 887794, 495156, 482506, 486181, 949043, 492160, 475736, 486042, 487401, 480863, 930021, 918339, 496602, 479972, 471075, 489346, 358984, 493131, 928781,
479344, 471769, 479503, 477331, 483142, 477994, 944613, 483733, 940645, 358793, 317861, 903355, 479836, 949999, 339639, 475481, 912019, 917392, 483204, 490126, 932181, 920273, 327243, 898366, 928221,
917620, 483852, 492072, 477212, 324031, 938677, 487242, 484858, 489727, 943129, 472155, 496706, 925535, 935110, 490565, 951294, 488861, 471393, 495347, 947663, 495658, 313369, 482844, 314093, 491520,
492408, 331952, 474651, 495954, 476042, 481612, 319935, 949658, 488413, 311805, 494013, 947625, 951297, 473036, 487147, 487281, 478079, 929733, 923423, 903657, 488987, 935468, 480993, 479127, 490024,
919754, 496485, 931326, 474144, 487543, 483527, 474779, 895753, 942357, 477264, 497065, 943232, 493156, 950163, 944743, 494823, 492335, 493268, 490111, 489494, 488227, 951486, 491889, 470477, 940220,
316423, 926637, 484972, 943395, 905518, 484602, 477625, 489028, 490819, 470156, 476772, 356357, 919597, 323150, 495765, 900876, 335316, 471474, 496538, 483058, 346362, 479619, 933324, 888758, 470358,
927538, 495179, 329654, 488173, 946508, 471399, 947205, 920409, 923593, 942757, 921949, 491108, 931107, 481245, 933004, 951415, 940891, 474895, 483472, 479130, 330672, 491499, 483119, 921902, 478784,
329901, 919849, 488981, 481671, 928472, 916276, 924235, 938420, 481283, 493070, 949602, 917507, 491335, 891239, 487674, 914847, 491614, 491410, 940104, 929332, 480774, 941854, 482510, 916784, 491227,
478325, 918814, 897114, 487470, 945936, 490498, 950087, 354188, 497310, 893763, 497297, 949233, 485907, 481147, 478301, 895551, 472753, 921065, 326092, 470606, 476279, 496765, 485819, 352546, 473139,
943386, 938803, 476019, 471375, 492964, 496478, 491956, 925457, 891234, 477345, 897634, 496330, 489021, 491368, 936802, 486781, 936483, 488382, 481761, 943196, 495948, 480269, 321057, 478147, 486450,
923473, 490949, 358443, 492157, 470142, 491304, 478080, 492612, 888283, 492303, 921289, 949772, 470908, 926556, 481949, 947213, 497005, 479945, 491233, 329352, 488035, 322556, 495641, 487414, 493342,
493004, 478795, 474982, 493429, 918231, 477864, 497366, 311988, 486407, 471868, 495743, 343169, 353897, 482182, 486651, 495839, 930539, 903098, 491509, 482722, 478161, 944964, 313461, 931690, 933996,
947666, 943766, 328874, 349127, 491187, 933558, 906871, 491124, 893801, 330097, 481111, 476077
